Organism: Paracoccus aminophilus JCM 7686. Proteins placed by automatic annotation (unreviewed entries).

Sub-pathway: (S)-tetrahydrodipicolinate from L-aspartate
Step 1 of 4: aspartate kinase (EC 2.7.2.4). Genes: JCM7686_2962 (S5YEU6)
  L-aspartate + ATP = 4-phospho-L-aspartate + ADP [RHEA:23776]
Step 2 of 4: aspartate-semialdehyde dehydrogenase (EC 1.2.1.11). Genes: asd (JCM7686_3419, S5XSN4)
  L-aspartate 4-semialdehyde + phosphate + NADP(+) = 4-phospho-L-aspartate + NADPH + H(+) [RHEA:24284]
Step 3 of 4: 4-hydroxy-tetrahydrodipicolinate synthase (EC 4.3.3.7). Genes: dapA (JCM7686_0491, S5XW48)
  L-aspartate 4-semialdehyde + pyruvate = (2S,4S)-4-hydroxy-2,3,4,5-tetrahydrodipicolinate + H2O + H(+) [RHEA:34171]
Step 4 of 4: 4-hydroxy-tetrahydrodipicolinate reductase (EC 1.17.1.8). Genes: dapB (JCM7686_3447, S5XYV4)
  (S)-2,3,4,5-tetrahydrodipicolinate + NAD(+) + H2O = (2S,4S)-4-hydroxy-2,3,4,5-tetrahydrodipicolinate + NADH + H(+) [RHEA:35323]
  (S)-2,3,4,5-tetrahydrodipicolinate + NADP(+) + H2O = (2S,4S)-4-hydroxy-2,3,4,5-tetrahydrodipicolinate + NADPH + H(+) [RHEA:35331]

Sub-pathway: LL-2,6-diaminopimelate from (S)-tetrahydrodipicolinate (succinylase route)
Step 1 of 3: 2,3,4,5-tetrahydropyridine-2,6-dicarboxylate N-succinyltransferase (EC 2.3.1.117). Genes: dapD (JCM7686_0380, S5XJY0)
  (S)-2,3,4,5-tetrahydrodipicolinate + succinyl-CoA + H2O = (S)-2-succinylamino-6-oxoheptanedioate + CoA [RHEA:17325]
Step 3 of 3: succinyl-diaminopimelate desuccinylase (EC 3.5.1.18). Genes: dapE (JCM7686_0655, S5XKL6), JCM7686_1057 (S5YSG7)
  N-succinyl-(2S,6S)-2,6-diaminopimelate + H2O = (2S,6S)-2,6-diaminopimelate + succinate [RHEA:22608]

Sub-pathway: DL-2,6-diaminopimelate from LL-2,6-diaminopimelate
Step 1 of 1: diaminopimelate epimerase (EC 5.1.1.7). Genes: dapF (JCM7686_0224, S5XVD8)
  (2S,6S)-2,6-diaminopimelate = meso-2,6-diaminopimelate [RHEA:15393]

Sub-pathway: L-lysine from DL-2,6-diaminopimelate
Step 1 of 1: diaminopimelate decarboxylase (EC 4.1.1.20). Genes: lysA (JCM7686_0520, S5XKB0)
  meso-2,6-diaminopimelate + H(+) = L-lysine + CO2 [RHEA:15101]

Pathway: L-lysine biosynthesis via DAP pathway (amino-acid biosynthesis) in Paracoccus aminophilus JCM 7686.
